Formaldehyde assimilation via RuMP pathway in Arthrobacter terricola

Class: One-carbon metabolism. Proteins placed by automatic annotation (unreviewed entries).

Sub-pathway: D-fructose 6-phosphate from D-ribulose 5-phosphate and formaldehyde
Step 1 of 2: 3-hexulose-6-phosphate synthase (EC 4.1.2.43). Genes: hxlA (E1809_25345, A0A4R5K6R1), hxlA (E1809_25045, A0A4R5K7R9)
  D-ribulose 5-phosphate + formaldehyde = D-arabino-hex-3-ulose 6-phosphate [RHEA:25201]
